Organism: Tarenaya hassleriana
Source: MapMan bin assignment (PLAZA 5.0)

Genes assigned to this bin (1):
- THA.LOC104808257

MapMan bin: Photosynthesis > photophosphorylation > chlororespiration > NADH dehydrogenase-like (NDH) complex > subcomplex B > component PnsB4/NDF6
Identifier: 1.1.8.1.3.4
Parent bin: Photosynthesis > photophosphorylation > chlororespiration > NADH dehydrogenase-like (NDH) complex > subcomplex B
